# Integrated stress response (ISR) signaling pathway - Pseudalgibacter alginicilyticus
KEGG pathway ahz04156
Organism: Pseudalgibacter alginicilyticus (Prokaryotes > Bacteria > Bacteroidota > Pseudalgibacter)
Derived from the reference map by orthology, which does not show that the pathway is active here.
Class: Cellular Processes > Cell growth and death

## Genes
* APS56_05035: molecular chaperone Hsp90 [K04079]
* APS56_07130: tRNA-Met [K14230]
* APS56_11140: tRNA-Met [K14230]
* APS56_15805: tRNA-Met [K14230]
* APS56_16225: molecular chaperone DnaK [K04043]
* groEL (APS56_07240): molecular chaperone GroEL [K04077; EC 5.6.1.7]
